# Redox homeostasis > glutathione-based redox regulation > glutathione S-transferase activities > class phi glutathione S-transferase

Organism: Chara braunii
Source: MapMan bin assignment (PLAZA 5.0)

Genes assigned to this bin (3):
- CBR_g49663
- CBR_g16149
- CBR_g49662

Identifier: 10.3.3.4
Parent bin: Redox homeostasis > glutathione-based redox regulation > glutathione S-transferase activities
